A KEGG organism pathway
Organism: Crystallibacter crystallopoietes (Prokaryotes > Bacteria > Actinomycetota > Crystallibacter)
The steps and any description are KEGG's general ones. This genome's genes are matched to them by orthology.

Reaction sequence 1 (genes listed for only part of it)
1) D-Ribulose 1,5-bisphosphate => 2-Phosphoglycolate + 3-Phospho-D-glycerate. Reaction R03140. No gene is listed for this step.
2) 2-Phosphoglycolate => Glycolate. 2-Phosphoglycolate + H2O <=> Glycolate + Orthophosphate (R01334, EC 3.1.3.18). Catalysed by phosphoglycolate phosphatase: AC20117_18165.
3) Glycolate + Oxygen <=> Glyoxylate + Hydrogen peroxide (R00475, EC 1.1.3.15). Catalysed by glycolate dehydrogenase FAD-linked subunit: AC20117_09595, AC20117_10490.
4) Hydrogen peroxide => Oxygen. 2 Hydrogen peroxide <=> Oxygen + 2 H2O (R00009, EC 1.11.1.6). Catalysed by catalase: AC20117_02030, AC20117_06375, AC20117_13325.
5) From the product of step 3: Glyoxylate + L-Glutamate => 2-Oxoglutarate + Glycine. Glycine + 2-Oxoglutarate <=> Glyoxylate + L-Glutamate (R00372, EC 2.6.1.44, 2.6.1.-). Catalysed by alanine-glyoxylate transaminase / serine-glyoxylate transaminase / serine-pyruvate transaminase: AC20117_14055; 2-aminoadipate transaminase: AC20117_04250, AC20117_05305, AC20117_15015.
  Alternative to step 5: Glyoxylate => Glycine. L-Alanine + Glyoxylate <=> Pyruvate + Glycine (R00369, EC 2.6.1.44, 2.6.1.-). Catalysed by alanine-glyoxylate transaminase / serine-glyoxylate transaminase / serine-pyruvate transaminase: AC20117_14055; 2-aminoadipate transaminase: AC20117_04250, AC20117_05305, AC20117_15015.
6) Glycine => L-Serine. 5,10-Methylenetetrahydrofolate + Glycine + H2O <=> Tetrahydrofolate + L-Serine (R00945, EC 2.1.2.1). Catalysed by glycine hydroxymethyltransferase: AC20117_09560, AC20117_10975, AC20117_13585.
7) L-Serine + Glyoxylate <=> Hydroxypyruvate + Glycine (R00588, EC 2.6.1.45). Catalysed by alanine-glyoxylate transaminase / serine-glyoxylate transaminase / serine-pyruvate transaminase: AC20117_14055.
8) Hydroxypyruvate => D-Glycerate. D-Glycerate + NAD+ <=> Hydroxypyruvate + NADH + H+ (R01388, EC 1.1.1.26, 1.1.1.81). Catalysed by glyoxylate reductase: AC20117_04085; glyoxylate/hydroxypyruvate/2-ketogluconate reductase: AC20117_04830. Alternatively: D-Glycerate + NADP+ <=> Hydroxypyruvate + NADPH + H+ (R01392, EC 1.1.1.79, 1.1.1.81). Catalysed by glyoxylate/hydroxypyruvate/2-ketogluconate reductase: AC20117_04830.
9) D-Glycerate => 3-Phospho-D-glycerate. Reaction R01514. No gene is listed for this step.
10) From the product of step 7: Glycine => Ammonia. Glycine + Tetrahydrofolate + NAD+ <=> 5,10-Methylenetetrahydrofolate + Ammonia + CO2 + NADH + H+ (R01221, EC 1.4.1.27). Catalysed by glycine cleavage system P protein (glycine dehydrogenase): AC20117_03320; dihydrolipoyl dehydrogenase: AC20117_17485; glycine cleavage system T protein (aminomethyltransferase): AC20117_03315; glycine cleavage system H protein: AC20117_03310, AC20117_17165.

Reaction sequence 2 (genes listed for only part of it)
1) Acetyl-CoA + Oxaloacetate <=> Citrate. Citrate + CoA <=> Acetyl-CoA + H2O + Oxaloacetate (R00351, EC 2.3.3.1, 2.3.3.5). Catalysed by citrate synthase: AC20117_00725; 2-methylcitrate synthase: AC20117_17080.
2) Citrate <=> cis-Aconitate. Citrate <=> cis-Aconitate + H2O (R01325, EC 4.2.1.3). Catalysed by aconitate hydratase: AC20117_11370, AC20117_17640.
3) cis-Aconitate <=> Isocitrate. Isocitrate <=> cis-Aconitate + H2O (R01900, EC 4.2.1.3). Catalysed by aconitate hydratase: AC20117_11370, AC20117_17640.
4) Isocitrate => Glyoxylate. Isocitrate <=> Succinate + Glyoxylate (R00479, EC 4.1.3.1). Catalysed by isocitrate/methylisocitrate lyase: AC20117_08645.
5) Acetyl-CoA + Glyoxylate => (S)-Malate. Reaction R00472 or R00473 then R10612. No gene is listed for this step.
6) (S)-Malate <=> Oxaloacetate. Reaction R00342. No gene is listed for this step.

Further reactions
  Acetyl-CoA => Acetoacetyl-CoA. 2 Acetyl-CoA <=> CoA + Acetoacetyl-CoA (R00238, EC 2.3.1.9). Catalysed by acetyl-CoA C-acetyltransferase: AC20117_01675, AC20117_04710, AC20117_06905, AC20117_18460.
  Propanoyl-CoA => (S)-Methylmalonyl-CoA. ATP + Propanoyl-CoA + HCO3- <=> ADP + Orthophosphate + (S)-Methylmalonyl-CoA (R01859, EC 6.4.1.3). Catalysed by acetyl-CoA/propionyl-CoA/long-chain acyl-CoA carboxylase, biotin carboxylase, biotin carboxyl carrier protein: AC20117_06515, AC20117_16000; propionyl-CoA/long-chain acyl-CoA carboxylase carboxyl transferase subunit: AC20117_16055.
  Glyoxylate => 2-Hydroxy-3-oxopropanoate. 2 Glyoxylate <=> 2-Hydroxy-3-oxopropanoate + CO2 (R00013, EC 4.1.1.47). Catalysed by tartronate-semialdehyde synthase: AC20117_05775.
  2-Oxoglutarate + Glyoxylate => 2-Hydroxy-3-oxoadipate. 2-Hydroxy-3-oxoadipate + CO2 <=> 2-Oxoglutarate + Glyoxylate (R00474, EC 2.2.1.5). Catalysed by multifunctional 2-oxoglutarate metabolism enzyme: kgd (AC20117_21855).
  Glycolate <=> Glyoxylate. Glycolate + NADP+ <=> Glyoxylate + NADPH + H+ (R00465, EC 1.1.1.79). Catalysed by glyoxylate/hydroxypyruvate/2-ketogluconate reductase: AC20117_04830.
  Glycolate => Glyoxylate. Glycolate + Acceptor <=> Glyoxylate + Reduced acceptor (R00476, EC 1.1.99.14). Catalysed by glycolate dehydrogenase FAD-linked subunit: AC20117_09595, AC20117_10490.
  Glycolate <=> Glyoxylate. Glycolate + NAD+ <=> Glyoxylate + NADH + H+ (R00717, EC 1.1.1.26). Catalysed by glyoxylate reductase: AC20117_04085.
  L-Glutamate => L-Glutamine. ATP + L-Glutamate + Ammonia <=> ADP + Orthophosphate + L-Glutamine (R00253, EC 6.3.1.2). Catalysed by glutamine synthetase: AC20117_12360, AC20117_17405, AC20117_17430, AC20117_18040.
  Hydroxypyruvate <=> 2-Hydroxy-3-oxopropanoate (R01394, EC 5.3.1.22). Catalysed by hydroxypyruvate isomerase: AC20117_05785, AC20117_15595.
  D-Glycerate <=> 2-Hydroxy-3-oxopropanoate. D-Glycerate + NAD+ <=> 2-Hydroxy-3-oxopropanoate + NADH + H+ (R01745, EC 1.1.1.60). Catalysed by 2-hydroxy-3-oxopropionate reductase: AC20117_05780, AC20117_06175.
  D-Glycerate <=> 2-Hydroxy-3-oxopropanoate. D-Glycerate + NADP+ <=> 2-Hydroxy-3-oxopropanoate + NADPH + H+ (R01747, EC 1.1.1.60). Catalysed by 2-hydroxy-3-oxopropionate reductase: AC20117_05780, AC20117_06175.
  D-Glycerate => 2-Phospho-D-glycerate. D-Glycerate + ATP <=> 2-Phospho-D-glycerate + ADP (R08572, EC 2.7.1.165). Catalysed by glycerate 2-kinase: AC20117_05770, AC20117_07595, AC20117_09465.
  Acetate => Acetyl-CoA. ATP + Acetate + CoA <=> AMP + Diphosphate + Acetyl-CoA (R00235, EC 6.2.1.1). Catalysed by acetyl-CoA synthetase: AC20117_02680, AC20117_04875, AC20117_08375.
  4-Hydroxy-2-oxoglutarate <=> Pyruvate + Glyoxylate (R00470, EC 4.1.3.42). Catalysed by 2-dehydro-3-deoxyphosphogluconate aldolase / (4S)-4-hydroxy-2-oxoglutarate aldolase: AC20117_04465, AC20117_11090.
  N-Formylderivatives => Formate. Formamide + H2O <=> Formate + Ammonia (R00524, EC 3.5.1.49). Catalysed by formamidase: AC20117_20175.
  N-Formylderivatives => Formate. 10-Formyltetrahydrofolate + H2O <=> Formate + Tetrahydrofolate (R00944, EC 3.5.1.10). Catalysed by formyltetrahydrofolate deformylase: AC20117_06450, AC20117_10910, AC20117_11005, AC20117_13575.

Other genes on the map
  AC20117_05810: malate synthase
  AC20117_08640: malate synthase

The pathway described above: Glyoxylate and dicarboxylate metabolism - Crystallibacter crystallopoietes
KEGG pathway acry00630
Class: Metabolism > Carbohydrate metabolism

Modules complete in this genome
  Glycine cleavage system (M00621)
